Path2Models BMID000000140464: Porphyrin and chlorophyll metabolism
Organism: Plasmodium knowlesi (strain H)
14 reactions and 13 genes.
The model assigns no subsystems; reactions are grouped by the KEGG pathway of their KEGG reaction, so a group may be only a fragment of its pathway. Arrows are two-way because the pipeline did not curate directions.

1. succinyl-CoA:glycine C-succinyltransferase (decarboxylating), EC 2.3.1.37
   H(+) + glycine + succinyl-CoA(5-) <-> CoA + CO(2) + 5-aminolevulinate  (intracellular)
   Genes: PKNH_1465700 [PKH_146340]
   KEGG R00830

2. 5-aminolevulinate hydro-lyase (adding 5-aminolevulinate and cyclizing; porphobilinogen-forming), EC 4.2.1.24
   H(+) + 2 H2O + porphobilinogen(1-) <-> 2 5-aminolevulinate  (intracellular)
   Genes: PKNH_1242000 [PKH_126610]
   KEGG R00036

3. Coproporphyrinogen:oxygen oxidoreductase(decarboxylating), EC 1.3.3.3
   2 H(+) + dioxygen + coproporphyrinogen III(4-) <-> 2 CO(2) + 2 H2O + protoporphyrinogen(2-)  (intracellular)
   Genes: PKNH_0940200 [PKH_093980]
   KEGG R03220

4. Uroporphyrinogen-III carboxy-lyase, EC 4.1.1.37
   4 H(+) + uroporphyrinogen III(8-) <-> 4 CO(2) + coproporphyrinogen III(4-)  (intracellular)
   Genes: PKNH_1143000 [PKH_114200]
   KEGG R03197

5. Uroporphyrinogen I carboxy-lyase, EC 4.1.1.37
   4 H(+) + uroporphyrinogen I <-> 4 CO(2) + coproporphyrinogen I  (intracellular)
   Genes: PKNH_1143000 [PKH_114200]
   KEGG R04972

6. coproporphyrinogen-III:S-adenosyl-L-methionine oxidoreductase(decarboxylating), EC 1.3.99.22
   2 CO(2) + 2 5'-deoxyadenosine + protoporphyrinogen(2-) + 2 L-methionine zwitterion <-> 2 S-adenosyl-L-methionine + coproporphyrinogen III(4-)  (intracellular)
   Genes: PKNH_0940200 [PKH_093980]
   KEGG R06895

7. protoporphyrinogen-IX:oxygen oxidoreductase, EC 1.3.3.4
   3 hydrogen peroxide + Protoporphyrin <-> protoporphyrinogen(2-) + 3 dioxygen  (intracellular)
   Genes: PKNH_0612500 [PKH_061240]
   KEGG R03222

8. protoporphyrinogen IX:menaquinone oxidoreductase, EC 1.3.5.3
   Protoporphyrin + 3 Menaquinol <-> protoporphyrinogen(2-) + 3 Menaquinone  (intracellular)
   Genes: PKNH_0612500 [PKH_061240]
   KEGG R09489

9. Cytochrome c apocytochrome-c-lyase, EC 4.4.1.17
   holocytochrome c <-> heme b + Apocytochrome c  (intracellular)
   Genes: PKNH_1303400 [PKH_130230] or PKNH_1443900 [PKH_144130]
   KEGG R02480

10. protoheme IX farnesyltransferase, EC 2.5.1.-
   H2O + heme b + Farnesyl diphosphate <-> diphosphate(3-) + ferroheme o  (intracellular)
   Genes: PKNH_1013800 [PKH_101310]
   KEGG R07411

11. R07412
   ferroheme o <-> heme a  (intracellular)
   Genes: PKNH_0421600 [PKH_131430]
   KEGG R07412

12. L-glutamate:tRNA(Glu) ligase (AMP-forming), EC 6.1.1.17, 6.1.1.24
   ATP + L-glutamate + tRNA(Glu) <-> diphosphate(3-) + AMP + L-glutamyl-tRNA(Glu)  (intracellular)
   Genes: PKNH_1114300 [PKH_111380] or PKNH_1251700 [PKH_120470]
   KEGG R05578

13. protoheme ferro-lyase (protoporphyrin-forming), EC 4.99.1.1
   2 H(+) + heme b <-> Fe(2+) + Protoporphyrin  (intracellular)
   Genes: PKNH_1106400 [PKH_110580]
   KEGG R00310

14. porphobilinogen:(4-[2-carboxyethyl]-3-[carboxymethyl]pyrrol-2-yl)methyltransferase (hydrolysing), EC 2.5.1.61, 4.2.1.24, 4.3.1.8
   H2O + 4 porphobilinogen(1-) <-> 4 NH4(+) + preuroporphyrinogen(8-)  (intracellular)
   Genes: PKNH_1309500 [PKH_130850]
   KEGG R00084